EMBL GEMs Mycobacterium noviomagense DSM 45145: Valine, leucine and isoleucine degradation
Organism: Mycobacterium noviomagense DSM 45145
3 reactions and 4 genes.
The model file names no subsystems; reactions are grouped by the subsystem or pathway that their identifiers have in BiGG, VMH, KEGG or MetaCyc, so a group may be only a fragment of its pathway.

1. 2 Methylprop 2 enoyl CoA  2 Methylbut 2 enoyl CoA (ECOAH9ir), EC 4.2.1.17
   H2O + Trans-2-Methylbut-2-enoyl-CoA <-> (S)-3-Hydroxy-2-methylbutyryl-CoA  (cytosol)
   Genes: WP_083085448.1 or WP_083087606.1

2. 3 hydroxyacyl CoA dehydrogenase  2 Methylacetoacetyl CoA (HACD9), EC 1.1.1.35
   NAD+ + (S)-3-Hydroxy-2-methylbutyryl-CoA <-> H+ + NADH + 2-Methyl-3-acetoacetyl-CoA  (cytosol)

3. 2-Methylacetyl-CoA thiolase (MACCOAT), EC 2.3.1.9
   CoA + 2-Methyl-3-acetoacetyl-CoA -> Acetyl-CoA + Propanoyl-CoA  (cytosol)
   Genes: WP_083084064.1 or WP_083089799.1